Non-phosphorylated Entner-Doudoroff pathway in Halanaeroarchaeum sulfurireducens HSR2

Genome GCF_001011115.1 (Euryarchaeota); 3 of 11 orthologous groups present.

- Gdh, Glucose 1-dehydrogenase (COG1063; EC 1.1.1.47): HLASF_RS10010 (WP_050049179.1, 350 aa)
- Gad, Gluconate dehydratase (COG4948; EC 4.2.1.39): HLASF_RS06330 (WP_050048514.1, 344 aa), HLASF_RS09235 (WP_050049043.1, 348 aa)
- GckA, Glycerate 2-kinase (COG2379; EC 2.7.1.165): HLASF_RS03235 (WP_050047954.1, 459 aa)
Not found in this genome: Gld (COG2303), Gnl (COG3386), GntK (COG3265), GntF (COG1070), CutA (COG1529), CutB (COG1319), CutC (COG2080), GarK (COG1929)
